EMBL GEMs Citreimonas salinaria DSM 26880: Threonine and Lysine Metabolism
Organism: Citreimonas salinaria DSM 26880
14 reactions and 16 genes.
The model file names no subsystems; reactions are grouped by the subsystem or pathway that their identifiers have in BiGG, VMH, KEGG or MetaCyc, so a group may be only a fragment of its pathway.

- L-Aspartate + ATP ⇌ 4-Phospho-L-aspartate + ADP in the cytosol. Aspartate kinase (EC 2.7.2.4), encoded by WP_089880577.1 or WP_089885141.1.
- L-Aspartate 4-semialdehyde + Nicotinamide adenine dinucleotide phosphate + Phosphate ⇌ 4-Phospho-L-aspartate + H+ + Nicotinamide adenine dinucleotide phosphate - reduced in the cytosol. Aspartate-semialdehyde dehydrogenase (EC 1.2.1.11), encoded by WP_089878745.1.
- L-Allo-threonine + Nicotinamide adenine dinucleotide phosphate ⇌ L-2-Amino-3-oxobutanoate + H+ + Nicotinamide adenine dinucleotide phosphate - reduced in the cytosol. L-allo-threonine dehydrogenase (EC 1.1.1.381), no gene assigned.
- L-Homoserine + Nicotinamide adenine dinucleotide phosphate ⇌ L-Aspartate 4-semialdehyde + H+ + Nicotinamide adenine dinucleotide phosphate - reduced in the cytosol. Homoserine dehydrogenase (NADPH) (EC 1.1.1.3), encoded by WP_089886092.1.
- L-Aspartate 4-semialdehyde + Pyruvate → 2,3-Dihydrodipicolinate + H+ + 2 H2O in the cytosol. Dihydrodipicolinate synthase, encoded by WP_089881570.1.
- 2,3-Dihydrodipicolinate + H+ + Nicotinamide adenine dinucleotide phosphate - reduced → Nicotinamide adenine dinucleotide phosphate + 2,3,4,5-Tetrahydrodipicolinate in the cytosol. Dihydrodipicolinate reductase (NADPH) (EC 1.3.1.26), encoded by WP_089881540.1.
- H2O + Succinyl-CoA + 2,3,4,5-Tetrahydrodipicolinate → Coenzyme A + N-Succinyl-2-L-amino-6-oxoheptanedioate in the cytosol. Tetrahydrodipicolinate succinylase (EC 2.3.1.117), encoded by WP_089878556.1.
- 2-Oxoglutarate + N-Succinyl-LL-2,6-diaminoheptanedioate ⇌ L-Glutamate + N-Succinyl-2-L-amino-6-oxoheptanedioate in the cytosol. Succinyldiaminopimelate transaminase (EC 2.6.1.17), encoded by WP_089880905.1 or WP_089881616.1.
- ATP + L-Homoserine → ADP + H+ + O-Phospho-L-homoserine in the cytosol. Homoserine kinase (EC 2.7.1.39), encoded by WP_089878500.1.
- H2O + O-Phospho-L-homoserine → Phosphate + L-Threonine in the cytosol. Threonine synthase (EC 4.2.3.1), encoded by WP_089885096.1.
- H2O + N-Succinyl-LL-2,6-diaminoheptanedioate → LL-2,6-Diaminoheptanedioate + Succinate in the cytosol. Succinyl-diaminopimelate desuccinylase (EC 3.5.1.18), encoded by WP_089878565.1 or WP_089883689.1.
- LL-2,6-Diaminoheptanedioate ⇌ Meso-2,6-Diaminoheptanedioate in the cytosol. Diaminopimelate epimerase (EC 5.1.1.7), encoded by WP_089884477.1.
- Meso-2,6-Diaminoheptanedioate + H+ → CO2 + L-Lysine in the cytosol. Diaminopimelate decarboxylase (EC 4.1.1.20), encoded by WP_089877915.1.
- H+ + L-Lysine → 1,5-Diaminopentane + CO2 in the cytosol. Lysine decarboxylase (EC 4.1.1.18), encoded by WP_089883519.1.

Genes: WP_089878745.1, WP_089880577.1, WP_089885141.1, WP_089877915.1, WP_089884477.1, WP_089881540.1, WP_089881570.1, WP_089886092.1, WP_089878500.1, WP_089883519.1, WP_089878565.1, WP_089883689.1, WP_089880905.1, WP_089881616.1, WP_089878556.1, WP_089885096.1